# Aminoacyl-tRNA biosynthesis - Marnyiella aurantia
KEGG pathway cbau00970
Organism: Marnyiella aurantia (Prokaryotes > Bacteria > Bacteroidota > Marnyiella)
Derived from the reference map by orthology, which does not show that the pathway is active here.
Only part of this genome's gene assignments is listed here.
Class: Genetic Information Processing > Translation

Reactions:
* L-Tyrosine => L-Tyrosyl-tRNA(Tyr). ATP + L-Tyrosine + tRNA(Tyr) <=> AMP + Diphosphate + L-Tyrosyl-tRNA(Tyr) (R02918, EC 6.1.1.1). Catalysed by tyrosyl-tRNA synthetase: H1R16_11425.
* L-Alanine => L-Alanyl-tRNA. ATP + L-Alanine + tRNA(Ala) <=> AMP + Diphosphate + L-Alanyl-tRNA (R03038, EC 6.1.1.7). Catalysed by alanyl-tRNA synthetase: alaS (H1R16_03650).
* L-Asparagine => L-Asparaginyl-tRNA(Asn). ATP + L-Asparagine + tRNA(Asn) <=> AMP + Diphosphate + L-Asparaginyl-tRNA(Asn) (R03648, EC 6.1.1.22). Catalysed by asparaginyl-tRNA synthetase: asnS (H1R16_04370).
* L-Glutamine => Glutaminyl-tRNA. ATP + L-Glutamine + tRNA(Gln) <=> AMP + Diphosphate + Glutaminyl-tRNA (R03652, EC 6.1.1.18). Catalysed by glutaminyl-tRNA synthetase: H1R16_11170.
* Glycine => Glycyl-tRNA(Gly). ATP + Glycine + tRNA(Gly) <=> AMP + Diphosphate + Glycyl-tRNA(Gly) (R03654, EC 6.1.1.14). Catalysed by glycyl-tRNA synthetase: H1R16_08085.
* L-Lysine => L-Lysyl-tRNA. ATP + L-Lysine + tRNA(Lys) <=> AMP + Diphosphate + L-Lysyl-tRNA (R03658, EC 6.1.1.6). Catalysed by lysyl-tRNA synthetase, class II: lysS (H1R16_11975).
* L-Methionine => L-Methionyl-tRNA. ATP + L-Methionine + tRNA(Met) <=> AMP + Diphosphate + L-Methionyl-tRNA (R03659, EC 6.1.1.10). Catalysed by methionyl-tRNA synthetase: metG (H1R16_00030).
* L-Phenylalanine => L-Phenylalanyl-tRNA(Phe). ATP + L-Phenylalanine + tRNA(Phe) <=> AMP + Diphosphate + L-Phenylalanyl-tRNA(Phe) (R03660, EC 6.1.1.20). Catalysed by phenylalanyl-tRNA synthetase alpha chain: pheS (H1R16_09700).
* L-Serine => L-Seryl-tRNA(Ser). ATP + L-Serine + tRNA(Ser) <=> AMP + Diphosphate + L-Seryl-tRNA(Ser) (R03662, EC 6.1.1.11). Catalysed by seryl-tRNA synthetase: serS (H1R16_08510).
* L-Threonine => L-Threonyl-tRNA(Thr). ATP + L-Threonine + tRNA(Thr) <=> AMP + Diphosphate + L-Threonyl-tRNA(Thr) (R03663, EC 6.1.1.3). Catalysed by threonyl-tRNA synthetase: thrS (H1R16_01905).
* L-Tryptophan => L-Tryptophanyl-tRNA(Trp). ATP + L-Tryptophan + tRNA(Trp) <=> AMP + Diphosphate + L-Tryptophanyl-tRNA(Trp) (R03664, EC 6.1.1.2). Catalysed by tryptophanyl-tRNA synthetase: trpS (H1R16_06795).
* L-Aspartate => L-Aspartyl-tRNA(Asp). tRNA(Asp) + L-Aspartate + ATP <=> L-Aspartyl-tRNA(Asp) + Diphosphate + AMP (R05577, EC 6.1.1.12). Catalysed by aspartyl-tRNA synthetase: aspS (H1R16_05950).
* L-Serine => L-Seryl-tRNA(Sec). ATP + L-Serine + tRNA(Sec) <=> AMP + Diphosphate + L-Seryl-tRNA(Sec) (R08218, EC 6.1.1.11). Catalysed by seryl-tRNA synthetase: serS.

Other genes on the map:
* H1R16_11495: tRNA-Pro [K14232]
